5,6,7,8-tetrahydromethanopterin biosynthesis in Haloarcula vallismortis ATCC 29715

Class: Cofactor biosynthesis. Proteins placed by automatic annotation (unreviewed entries).

Member: GTP cyclohydrolase IV (EC 3.5.4.39). Genes: mptA (C437_18812, M0IYL2)
  GTP + H2O = 7,8-dihydroneopterin 2',3'-cyclic phosphate + formate + diphosphate + H(+) [RHEA:25860]
Member: beta-ribofuranosylphenol 5'-phosphate synthase (EC 2.4.2.54). Genes: C437_08933 (M0JEK0)
  5-phospho-alpha-D-ribose 1-diphosphate + 4-hydroxybenzoate + H(+) = 4-(beta-D-ribofuranosyl)phenol 5'-phosphate + CO2 + diphosphate [RHEA:48556]
